# Viral life cycle - HIV-1 - Bos javanicus (banteng)
KEGG pathway bjv03250
Organism: Bos javanicus (banteng) (Eukaryotes > Animals > Mammals > Artiodactyla)
Derived from the reference map by orthology, which does not show that the pathway is active here.
Only part of this genome's gene assignments is listed here.
Class: Genetic Information Processing > Information processing in viruses

[Interactions and regulation (reference wiring, genes placed by orthology)]
  HGS binds TSG101.

[Genes]
  FURIN (133234204): furin [K01349; EC 3.4.21.75]
  CCR5 (133235479): C-C chemokine receptor type 5 [K04180]
  CXCR4 (133260564): C-X-C chemokine receptor type 4 [K04189]
  CREBBP (133238183): E1A/CREB-binding protein [K04498; EC 2.3.1.48]
  EP300 (133248436): E1A/CREB-binding protein [K04498; EC 2.3.1.48]
  KAT2A (133232443): histone acetyltransferase [K06062; EC 2.3.1.48]
  KAT2B (133252663): histone acetyltransferase [K06062; EC 2.3.1.48]
  CD4 (133248231): T-cell surface glycoprotein CD4 [K06454]
  PIN1 (133250630): peptidyl-prolyl cis-trans isomerase NIMA-interacting 1 [K09578; EC 5.2.1.8]
  MAP1B (133233473): microtubule-associated protein 1 [K10429]
  MAP1A (133234470): microtubule-associated protein 1 [K10429]
  MAP1S (133250410): microtubule-associated protein 1 [K10429]
  SMARCB1 (133229144): SWI/SNF-related matrix-associated actin-dependent regulator of chromatin subfamily B member 1 [K11648]
  HGS (133232754): hepatocyte growth factor-regulated tyrosine kinase substrate [K12182]
  TSG101 (133241127): ESCRT-I complex subunit TSG101 [K12183]
  XPO1 (133257187): exportin-1 [K14290]
  NUP153 (133236652): nuclear pore complex protein Nup153 [K14296]
  MX2 (133250629): interferon-induced GTP-binding protein Mx [K14754]
  MX1 (133250635): interferon-induced GTP-binding protein Mx [K14754]
  SUPT4H1 (133231686): transcription elongation factor SPT4 [K15171]
  SUPT5H (133230574): transcription elongation factor SPT5 [K15172]
  NELFA (133249939): negative elongation factor A [K15179]
  CCNT1 (133247456): cyclin T [K15188]
  CCNT2 (133260729): cyclin T [K15188]
  TNPO3 (133246399): transportin-3 [K15436]
  BICD1 (133247951): protein bicaudal D [K18739]
  BICD2 (133253034): protein bicaudal D [K18739]
  SAMHD1 (133259675): deoxynucleoside triphosphate triphosphohydrolase SAMHD1 [K22544; EC 3.1.5.-]
  MDFIC (133246096): MyoD family inhibitor domain-containing protein [K27688]
